Organism: Methylophaga thiooxydans DMS010. Proteins placed by automatic annotation (unreviewed entries).

Sub-pathway: sulfite from sulfate
Step 1 of 3: sulfate adenylyltransferase (EC 2.7.7.4). Genes: cysN (MDMS009_2450, C0N8C1)
  sulfate + ATP + H(+) = adenosine 5'-phosphosulfate + diphosphate [RHEA:18133]
Step 2 of 3: adenylyl-sulfate kinase (EC 2.7.1.25). Genes: cysC_1 (MDMS009_202, C0N2B3), cysC_2 (MDMS009_2935, C0N9W8)
  adenosine 5'-phosphosulfate + ATP = 3'-phosphoadenylyl sulfate + ADP + H(+) [RHEA:24152]

Pathway: hydrogen sulfide biosynthesis (sulfur metabolism) in Methylophaga thiooxydans DMS010.
